# Penicillin and cephalosporin biosynthesis - Lederbergia lenta
KEGG pathway blen00311
Organism: Lederbergia lenta (Prokaryotes > Bacteria > Bacilli > Lederbergia)
Derived from the reference map by orthology, which does not show that the pathway is active here.
Class: Metabolism > Biosynthesis of other secondary metabolites

[Reactions]
Penicillin => 6-Aminopenicillanate. Penicillin + H2O <=> Carboxylate + 6-Aminopenicillanate (R02170, EC 3.5.1.11). Catalysed by penicillin V amidase: yxeI (NCTC4824_00975).
Penicillin => Penicilloic acid. Penicillin + H2O <=> Penicilloic acid (R06363, EC 3.5.2.6). Catalysed by beta-lactamase class A: penP (NCTC4824_00570).
